Organism: Filobacillus milosensis. Proteins placed by automatic annotation (unreviewed entries).

Sub-pathway: (S)-dihydroorotate from bicarbonate
Step 1 of 3: carbamoyl-phosphate synthase (glutamine-hydrolyzing) (EC 6.3.5.5); glutaminase (EC 3.5.1.2). Genes: carA (E3U55_05505, A0A4Y8INW4)
  hydrogencarbonate + L-glutamine + 2 ATP + H2O = carbamoyl phosphate + L-glutamate + 2 ADP + phosphate + 2 H(+) [RHEA:18633]
  L-glutamine + H2O = L-glutamate + NH4(+) [RHEA:15889]
Step 1 of 3: carbamoyl-phosphate synthase (glutamine-hydrolyzing) (EC 6.3.5.5); carbamoyl-phosphate synthase (ammonia) (EC 6.3.4.16). Genes: carB (E3U55_05500, A0A4Y8IRN8)
  hydrogencarbonate + L-glutamine + 2 ATP + H2O = carbamoyl phosphate + L-glutamate + 2 ADP + phosphate + 2 H(+) [RHEA:18633]
  hydrogencarbonate + NH4(+) + 2 ATP = carbamoyl phosphate + 2 ADP + phosphate + 2 H(+) [RHEA:18029]
Step 2 of 3: aspartate carbamoyltransferase (EC 2.1.3.2). Genes: pyrB (E3U55_05515, A0A4Y8IP08)
  carbamoyl phosphate + L-aspartate = N-carbamoyl-L-aspartate + phosphate + H(+) [RHEA:20013]
Step 3 of 3: dihydroorotase (EC 3.5.2.3). Genes: pyrC (E3U55_05510, A0A4Y8IR57)
  (S)-dihydroorotate + H2O = N-carbamoyl-L-aspartate + H(+) [RHEA:24296]

Sub-pathway: orotate from (S)-dihydroorotate (NAD(+) route)
Step 1 of 1: dihydroorotate dehydrogenase (NAD(+)) (EC 1.3.1.14). Genes: pyrD (E3U55_05490, A0A4Y8IR08)
  (S)-dihydroorotate + NAD(+) = orotate + NADH + H(+) [RHEA:13513]
  (S)-dihydroorotate + A = orotate + AH2 [RHEA:18073]

Sub-pathway: UMP from orotate
Step 1 of 2: orotate phosphoribosyltransferase (EC 2.4.2.10). Genes: pyrE (E3U55_05480, A0A4Y8IP74)
  orotidine 5'-phosphate + diphosphate = orotate + 5-phospho-alpha-D-ribose 1-diphosphate [RHEA:10380]
Step 2 of 2: orotidine-5'-phosphate decarboxylase (EC 4.1.1.23). Genes: pyrF (E3U55_05485, A0A4Y8IT16)
  orotidine 5'-phosphate + H(+) = UMP + CO2 [RHEA:11596]

Not placed at a step:
Other members. Genes: pyrK (E3U55_05495, A0A4Y8ITA6)

Pathway: UMP biosynthesis via de novo pathway (pyrimidine metabolism) in Filobacillus milosensis.
